NADH dehydrogenase in Proteiniclasticum QWL-01

Genome GCF_029590275.1 (Clostridia); 4 of 15 orthologous groups present.

- NuoG, NADH dehydrogenase/NADH:ubiquinone oxidoreductase 75 kD subunit (chain G) (COG1034; EC 7.1.1.2): P6M73_RS09205 (WP_277852762.1, 318 aa)
- NuoI, Formate hydrogenlyase subunit 6/NADH:ubiquinone oxidoreductase 23 kD subunit (chain I) (COG1143; EC 7.1.1.2): P6M73_RS00945 (WP_277854311.1, 93 aa), P6M73_RS09210 (WP_277855754.1, 605 aa), P6M73_RS12695 (WP_277853403.1, 273 aa), P6M73_RS13465 (WP_277853547.1, 644 aa), P6M73_RS16525 (WP_277854105.1, 627 aa)
- NuoF, NADH:ubiquinone oxidoreductase, NADH-binding 51 kD subunit (chain F) (COG1894; EC 7.1.1.2): P6M73_RS09210 (WP_277855754.1, 605 aa), P6M73_RS16525 (WP_277854105.1, 627 aa)
- NuoE, NADH:ubiquinone oxidoreductase 24 kD subunit (chain E) (COG1905; EC 7.1.1.2): P6M73_RS09215 (WP_277852763.1, 179 aa), P6M73_RS13140 (WP_277853488.1, 88 aa), P6M73_RS16530 (WP_277854106.1, 164 aa)
Not found in this genome: NuoB (COG0377), NuoD (COG0649), NuoK (COG0713), NuoA (COG0838), NuoJ (COG0839), NuoC (COG0852), NuoH (COG1005), NuoN (COG1007), NuoM (COG1008), NuoL (COG1009), NDUFA12 (COG3761)
